Fatty acid biosynthesis in Pyramidobacter porci

Class: Lipid metabolism. Proteins placed by automatic annotation (unreviewed entries).

Member: 3-oxoacyl-[acyl-carrier-protein] reductase (EC 1.1.1.100). Genes: fabG (FYJ74_08990, A0A6L5YDC3)
  a (3R)-hydroxyacyl-[ACP] + NADP(+) = a 3-oxoacyl-[ACP] + NADPH + H(+) [RHEA:17397]
Member: beta-ketoacyl-[acyl-carrier-protein] synthase I (EC 2.3.1.41); beta-ketoacyl-[acyl-carrier-protein] synthase II (EC 2.3.1.179). Genes: fabF (FYJ74_09000, A0A6L5YEQ6)
  a fatty acyl-[ACP] + malonyl-[ACP] + H(+) = a 3-oxoacyl-[ACP] + holo-[ACP] + CO2 [RHEA:22836]
  (9Z)-hexadecenoyl-[ACP] + malonyl-[ACP] + H(+) = 3-oxo-(11Z)-octadecenoyl-[ACP] + holo-[ACP] + CO2 [RHEA:55040]
Other members. Genes: acpP (FYJ74_08995, A0A6L5YCV0)
